NAD metabolism in Flavonifractor plautii ERR1022420
Subsystem of AGORA2 Flavonifractor plautii ERR1022420, a genome-scale metabolic model of Flavonifractor plautii ERR1022420, version 2.01. It holds 12 reactions and 21 genes.

1. NAD Kinase, EC 2.7.1.23
   ATP + NAD+ => ADP + H+ + NADP+  (cytosol)
   Genes: ERR1022420.contigs.RAST.CDS.5561 or ERR1022420.contigs.RAST.CDS.6607

2. NAD kinase (dTTP), EC 2.7.1.23
   dTTP + NAD+ => dTDP + H+ + NADP+  (cytosol)
   Genes: ERR1022420.contigs.RAST.CDS.6607 or ERR1022420.contigs.RAST.CDS.5561

3. Nicotinate-Nucleotide Diphosphorylase (Carboxylating), EC 2.4.2.19
   2 H+ + 5-Phospho-alpha-D-ribose 1-diphosphate + quinolinate(2-) => CO2 + Nicotinate D-ribonucleotide + Diphosphate  (cytosol)
   Genes: ERR1022420.contigs.RAST.CDS.2805

4. Nicotinate-Nucleotide Adenylyltransferase, EC 2.7.7.1, 2.7.7.18
   ATP + H+ + Nicotinate D-ribonucleotide => Deamino-NAD+ + Diphosphate  (cytosol)
   Genes: ERR1022420.contigs.RAST.CDS.5202 or ERR1022420.contigs.RAST.CDS.488

5. NAD synthase (nh3), EC 6.3.1.5, 6.3.5.1
   ATP + Deamino-NAD+ + Ammonium => AMP + H+ + NAD+ + Diphosphate  (cytosol)
   Genes: ERR1022420.contigs.RAST.CDS.4663 or ERR1022420.contigs.RAST.CDS.3233

6. NAD Synthase (Glutamine-Hydrolysing), EC 6.3.5.1
   ATP + Deamino-NAD+ + L-glutamine + H2O => AMP + L-glutamate + H+ + NAD+ + Diphosphate  (cytosol)
   Genes: ERR1022420.contigs.RAST.CDS.3233 or ERR1022420.contigs.RAST.CDS.4663

7. Nicotinate-nucleotide dimethylbenzimidazole phosphoribosyltransferase, EC 2.4.2.21
   5,6-Dimethylbenzimidazole + Nicotinate D-ribonucleotide => N1-(5-Phospho-alpha-D-ribosyl)-5,6-dimethylbenzimidazole + H+ + Nicotinate  (cytosol)
   Genes: ERR1022420.contigs.RAST.CDS.1979 or ERR1022420.contigs.RAST.CDS.6211

8. NAPRTase, EC 2.4.2.11
   H+ + Nicotinate + 5-Phospho-alpha-D-ribose 1-diphosphate => Nicotinate D-ribonucleotide + Diphosphate  (cytosol)
   Genes: ERR1022420.contigs.RAST.CDS.214 or ERR1022420.contigs.RAST.CDS.355

9. Nicotinate D-Ribonucleotide Phosphohydrolase, EC 3.1.3.-, 3.1.3.5
   H2O + Nicotinate D-ribonucleotide => Nicotinate D-ribonucleoside + phosphate  (cytosol)
   Genes: ERR1022420.contigs.RAST.CDS.5372 or ERR1022420.contigs.RAST.CDS.911 or ERR1022420.contigs.RAST.CDS.1068 or ERR1022420.contigs.RAST.CDS.7364 or ERR1022420.contigs.RAST.CDS.2596

10. nucleotide phosphatase, EC 2.4.2.1
   H+ + Nicotinate + alpha-D-Ribose 1-phosphate <=> Nicotinate D-ribonucleoside + phosphate  (cytosol)
   Genes: ERR1022420.contigs.RAST.CDS.7277 or ERR1022420.contigs.RAST.CDS.2939 or ERR1022420.contigs.RAST.CDS.2148

11. Purine-Nucleoside Phosphorylase, EC 2.4.2.-, 2.4.2.1
   phosphate + N-Ribosylnicotinamide <=> H+ + Nicotinamide + alpha-D-Ribose 1-phosphate  (cytosol)
   Genes: ERR1022420.contigs.RAST.CDS.2148 or ERR1022420.contigs.RAST.CDS.7277 or ERR1022420.contigs.RAST.CDS.2939

12. nicotinamidase, EC 3.5.1.19
   H2O + Nicotinamide => Nicotinate + Ammonium  (cytosol)
   Genes: ERR1022420.contigs.RAST.CDS.213 or ERR1022420.contigs.RAST.CDS.354